A KEGG organism pathway
Organism: Agelaius tricolor (tricolored blackbird) (Eukaryotes > Animals > Birds > Passeriformes)
Genes are placed on KEGG's reference pathway by orthology. The organism may not use every step.
Only part of this genome's gene assignments is listed here.

Reaction sequence 1 (genes listed for only part of it)
(1) 4-Hydroxybenzoate + all-trans-Polyprenyl diphosphate => 4-Hydroxy-3-polyprenylbenzoate. all-trans-Polyprenyl diphosphate + 4-Hydroxybenzoate <=> 4-Hydroxy-3-polyprenylbenzoate + Diphosphate (R05000, EC 2.5.1.39). Catalysed by 4-hydroxybenzoate polyprenyltransferase: COQ2 (139592067).
(2) 4-Hydroxy-3-polyprenylbenzoate => 3,4-Dihydroxy-5-polyprenylbenzoate. 4-Hydroxy-3-polyprenylbenzoate + 2 Reduced [2Fe-2S] ferredoxin + Oxygen + 2 H+ <=> 3,4-Dihydroxy-5-polyprenylbenzoate + 2 Oxidized [2Fe-2S] ferredoxin + H2O (R08770, EC 1.14.15.45). Catalysed by 4-hydroxy-3-polyprenylbenzoate 5-hydroxylase / 2-methoxy-6-polyprenylphenol 4-hydroxylase: COQ6 (139589937).
(3) 3,4-Dihydroxy-5-polyprenylbenzoate => 3-Methoxy-4-hydroxy-5-polyprenylbenzoate. 3,4-Dihydroxy-5-polyprenylbenzoate + S-Adenosyl-L-methionine <=> 3-Methoxy-4-hydroxy-5-polyprenylbenzoate + S-Adenosyl-L-homocysteine (R08771, EC 2.1.1.114). Catalysed by polyprenyldihydroxybenzoate methyltransferase / 3-demethylubiquinol 3-O-methyltransferase: COQ3 (139599254).
(4) 3-Methoxy-4-hydroxy-5-polyprenylbenzoate => 2-Polyprenyl-6-methoxyphenol. 3-Methoxy-4-hydroxy-5-polyprenylbenzoate <=> 2-Polyprenyl-6-methoxyphenol + CO2 (R08772, EC 4.1.1.130). Catalysed by 4-hydroxy-3-methoxy-5-polyprenylbenzoate decarboxylase: COQ4 (139603370).
(5) 2-Polyprenyl-6-methoxyphenol => 2-Methoxy-6-all-trans-polyprenyl-1,4-benzoquinol. 2-Polyprenyl-6-methoxyphenol + 2 Reduced [2Fe-2S] ferredoxin + Oxygen + 2 H+ <=> 2-Methoxy-6-all-trans-polyprenyl-1,4-benzoquinol + 2 Oxidized [2Fe-2S] ferredoxin + H2O (R13426, EC 1.14.15.46). Catalysed by 4-hydroxy-3-polyprenylbenzoate 5-hydroxylase / 2-methoxy-6-polyprenylphenol 4-hydroxylase: COQ6.
(6) 2-Methoxy-6-all-trans-polyprenyl-1,4-benzoquinol => 5-Methoxy-2-methyl-3-(all-trans-polyprenyl)benzene-1,4-diol. S-Adenosyl-L-methionine + 2-Methoxy-6-all-trans-polyprenyl-1,4-benzoquinol <=> S-Adenosyl-L-homocysteine + 5-Methoxy-2-methyl-3-(all-trans-polyprenyl)benzene-1,4-diol (R09737, EC 2.1.1.201). Catalysed by 2-methoxy-6-polyprenyl-1,4-benzoquinol methylase: COQ5 (139598758).
(7) 5-Methoxy-2-methyl-3-(all-trans-polyprenyl)benzene-1,4-diol <=> 2-Polyprenyl-3-methyl-6-methoxy-1,4-benzoquinone. Reaction R13456.
(8) 2-Polyprenyl-3-methyl-6-methoxy-1,4-benzoquinone => 2-Polyprenyl-3-methyl-5-hydroxy-6-methoxy-1,4-benzoquinone. 2-Polyprenyl-3-methyl-6-methoxy-1,4-benzoquinone + NADH + Oxygen <=> 2-Polyprenyl-3-methyl-5-hydroxy-6-methoxy-1,4-benzoquinone + NAD+ + H2O (R13408, EC 1.14.13.253). Catalysed by 3-demethoxyubiquinone 3-hydroxylase (NADH): COQ7 (139598149).
(9) 2-Polyprenyl-3-methyl-5-hydroxy-6-methoxy-1,4-benzoquinone <=> Ubiquinone. 2-Polyprenyl-3-methyl-5-hydroxy-6-methoxy-1,4-benzoquinone + S-Adenosyl-L-methionine <=> Ubiquinone + S-Adenosyl-L-homocysteine (R08781, EC 2.1.1.64). Catalysed by polyprenyldihydroxybenzoate methyltransferase / 3-demethylubiquinol 3-O-methyltransferase: COQ3.

Further reactions
  Phylloquinol => Vitamin K1 epoxide. Gla protein + Vitamin K1 epoxide + H2O <=> Gla protein precursor + Phylloquinol + CO2 + Oxygen (R05144, EC 4.1.1.90). Catalysed by vitamin K-dependent gamma-carboxylase: GGCX (139585205).
  Vitamin K1 epoxide => Phylloquinone. Phylloquinone + Oxidized dithiothreitol + H2O <=> Vitamin K1 epoxide + Dithiothreitol (R03511, EC 1.17.4.4). Catalysed by vitamin-K-epoxide reductase (warfarin-sensitive): 139586187, VKORC1L1 (139600137).
  Menaquinol => 2,3-Epoxymenaquinone. 2,3-Epoxymenaquinone + Gla protein + H2O <=> Menaquinol + Gla protein precursor + CO2 + Oxygen (R09991, EC 4.1.1.90). Catalysed by vitamin K-dependent gamma-carboxylase: GGCX.
  2,3-Epoxymenaquinone => Menaquinone. 2,3-Epoxymenaquinone + Dithiothreitol <=> Menaquinone + Oxidized dithiothreitol + H2O (R09992, EC 1.17.4.4). Catalysed by vitamin-K-epoxide reductase (warfarin-sensitive): 139586187, VKORC1L1.
  L-Tyrosine => 3-(4-Hydroxyphenyl)pyruvate. L-Tyrosine + 2-Oxoglutarate <=> 3-(4-Hydroxyphenyl)pyruvate + L-Glutamate (R00734, EC 2.6.1.5). Catalysed by tyrosine aminotransferase: TAT (139596552).
  2-Hexaprenyl-3-methyl-5-hydroxy-6-methoxy-1,4-benzoquinone => Ubiquinone. 2-Hexaprenyl-3-methyl-5-hydroxy-6-methoxy-1,4-benzoquinone + S-Adenosyl-L-methionine <=> Ubiquinone-6 + S-Adenosyl-L-homocysteine (R02175, EC 2.1.1.64). Catalysed by polyprenyldihydroxybenzoate methyltransferase / 3-demethylubiquinol 3-O-methyltransferase: COQ3.
  S-Adenosyl-L-methionine + 3-Demethylubiquinone-9 <=> S-Adenosyl-L-homocysteine + Ubiquinone-9 (R07235, EC 2.1.1.64). Catalysed by polyprenyldihydroxybenzoate methyltransferase / 3-demethylubiquinol 3-O-methyltransferase: COQ3.
  2-Polyprenyl-6-methoxyphenol + Oxygen <=> 2-Polyprenyl-6-methoxy-1,4-benzoquinone + H2O (R08773, EC 1.14.13.-). Catalysed by 4-hydroxy-3-polyprenylbenzoate 5-hydroxylase / 2-methoxy-6-polyprenylphenol 4-hydroxylase: COQ6.
  2-Polyprenyl-6-methoxy-1,4-benzoquinone + S-Adenosyl-L-methionine <=> 2-Polyprenyl-3-methyl-6-methoxy-1,4-benzoquinone + S-Adenosyl-L-homocysteine (R08774). Catalysed by 2-methoxy-6-polyprenyl-1,4-benzoquinol methylase: COQ5.

The pathway described above: Ubiquinone and other terpenoid-quinone biosynthesis - Agelaius tricolor (tricolored blackbird)
KEGG pathway atrc00130
Class: Metabolism > Metabolism of cofactors and vitamins

Modules complete in this genome
  Ubiquinone biosynthesis, eukaryotes, 4-hydroxybenzoate + polyprenyl-PP => ubiquinone (M00128)
